Pyridoxal 5'-phosphate biosynthesis in Actinobacillus lignieresii

Class: Cofactor biosynthesis. Proteins placed by automatic annotation (unreviewed entries).

Member: pyridoxal 5'-phosphate synthase (glutamine hydrolyzing) (EC 4.3.3.6). Genes: pdxS (NCTC4191_00796, A0A380TWU6)
  aldehydo-D-ribose 5-phosphate + D-glyceraldehyde 3-phosphate + L-glutamine = pyridoxal 5'-phosphate + L-glutamate + phosphate + 3 H2O + H(+) [RHEA:31507]
Member: pyridoxal 5'-phosphate synthase (glutamine hydrolyzing) (EC 4.3.3.6); glutaminase (EC 3.5.1.2). Genes: pdxT (NCTC4191_00795, A0A380TUV0)
  aldehydo-D-ribose 5-phosphate + D-glyceraldehyde 3-phosphate + L-glutamine = pyridoxal 5'-phosphate + L-glutamate + phosphate + 3 H2O + H(+) [RHEA:31507]
  L-glutamine + H2O = L-glutamate + NH4(+) [RHEA:15889]
